Ubiquinone and other terpenoid-quinone biosynthesis - Pelodiscus sinensis (Chinese soft-shelled turtle)
KEGG pathway pss00130
Organism: Pelodiscus sinensis (Chinese soft-shelled turtle) (Eukaryotes > Animals > Reptiles > Testudines)
The steps and any description are KEGG's general ones. This genome's genes are matched to them by orthology.
Class: Metabolism > Metabolism of cofactors and vitamins

Ubiquinone biosynthesis, eukaryotes, 4-hydroxybenzoate + polyprenyl-PP => ubiquinone (module M00128, complete in this genome)
(1) 4-Hydroxybenzoate + all-trans-Polyprenyl diphosphate => 4-Hydroxy-3-polyprenylbenzoate. all-trans-Polyprenyl diphosphate + 4-Hydroxybenzoate <=> 4-Hydroxy-3-polyprenylbenzoate + Diphosphate (R05000, EC 2.5.1.39). Catalysed by 4-hydroxybenzoate polyprenyltransferase: COQ2 (102445019).
(2) 4-Hydroxy-3-polyprenylbenzoate => 3,4-Dihydroxy-5-polyprenylbenzoate. 4-Hydroxy-3-polyprenylbenzoate + 2 Reduced [2Fe-2S] ferredoxin + Oxygen + 2 H+ <=> 3,4-Dihydroxy-5-polyprenylbenzoate + 2 Oxidized [2Fe-2S] ferredoxin + H2O (R08770, EC 1.14.15.45). Catalysed by 4-hydroxy-3-polyprenylbenzoate 5-hydroxylase / 2-methoxy-6-polyprenylphenol 4-hydroxylase: COQ6 (102461389).
(3) 3,4-Dihydroxy-5-polyprenylbenzoate => 3-Methoxy-4-hydroxy-5-polyprenylbenzoate. 3,4-Dihydroxy-5-polyprenylbenzoate + S-Adenosyl-L-methionine <=> 3-Methoxy-4-hydroxy-5-polyprenylbenzoate + S-Adenosyl-L-homocysteine (R08771, EC 2.1.1.114). Catalysed by polyprenyldihydroxybenzoate methyltransferase / 3-demethylubiquinol 3-O-methyltransferase: COQ3 (102448168).
(4) 3-Methoxy-4-hydroxy-5-polyprenylbenzoate => 2-Polyprenyl-6-methoxyphenol. Reaction R08772. No gene is listed for this step.
(5) 2-Polyprenyl-6-methoxyphenol => 2-Methoxy-6-all-trans-polyprenyl-1,4-benzoquinol. 2-Polyprenyl-6-methoxyphenol + 2 Reduced [2Fe-2S] ferredoxin + Oxygen + 2 H+ <=> 2-Methoxy-6-all-trans-polyprenyl-1,4-benzoquinol + 2 Oxidized [2Fe-2S] ferredoxin + H2O (R13426, EC 1.14.15.46). Catalysed by 4-hydroxy-3-polyprenylbenzoate 5-hydroxylase / 2-methoxy-6-polyprenylphenol 4-hydroxylase: COQ6.
(6) 2-Methoxy-6-all-trans-polyprenyl-1,4-benzoquinol => 5-Methoxy-2-methyl-3-(all-trans-polyprenyl)benzene-1,4-diol. S-Adenosyl-L-methionine + 2-Methoxy-6-all-trans-polyprenyl-1,4-benzoquinol <=> S-Adenosyl-L-homocysteine + 5-Methoxy-2-methyl-3-(all-trans-polyprenyl)benzene-1,4-diol (R09737, EC 2.1.1.201). Catalysed by 2-methoxy-6-polyprenyl-1,4-benzoquinol methylase: COQ5 (102461134).
(7) 5-Methoxy-2-methyl-3-(all-trans-polyprenyl)benzene-1,4-diol <=> 2-Polyprenyl-3-methyl-6-methoxy-1,4-benzoquinone. Reaction R13456. No gene is listed for this step.
(8) 2-Polyprenyl-3-methyl-6-methoxy-1,4-benzoquinone => 2-Polyprenyl-3-methyl-5-hydroxy-6-methoxy-1,4-benzoquinone. 2-Polyprenyl-3-methyl-6-methoxy-1,4-benzoquinone + NADH + Oxygen <=> 2-Polyprenyl-3-methyl-5-hydroxy-6-methoxy-1,4-benzoquinone + NAD+ + H2O (R13408, EC 1.14.13.253). Catalysed by 3-demethoxyubiquinone 3-hydroxylase (NADH): COQ7 (102449841).
(9) 2-Polyprenyl-3-methyl-5-hydroxy-6-methoxy-1,4-benzoquinone <=> Ubiquinone. 2-Polyprenyl-3-methyl-5-hydroxy-6-methoxy-1,4-benzoquinone + S-Adenosyl-L-methionine <=> Ubiquinone + S-Adenosyl-L-homocysteine (R08781, EC 2.1.1.64). Catalysed by polyprenyldihydroxybenzoate methyltransferase / 3-demethylubiquinol 3-O-methyltransferase: COQ3.

Further reactions
  5-Methoxy-2-methyl-3-(all-trans-polyprenyl)benzene-1,4-diol => 3-Demethylubiquinol. 5-Methoxy-2-methyl-3-(all-trans-polyprenyl)benzene-1,4-diol + Reduced acceptor + Oxygen <=> 3-Demethylubiquinol + Acceptor + H2O (R12067, EC 1.14.99.60). Catalysed by 3-demethoxyubiquinol 3-hydroxylase: COQ7.
  Phylloquinol => Vitamin K1 epoxide. Gla protein + Vitamin K1 epoxide + H2O <=> Gla protein precursor + Phylloquinol + CO2 + Oxygen (R05144, EC 4.1.1.90). Catalysed by vitamin K-dependent gamma-carboxylase: GGCX (102449866).
  Vitamin K1 epoxide => Phylloquinone. Phylloquinone + Oxidized dithiothreitol + H2O <=> Vitamin K1 epoxide + Dithiothreitol (R03511, EC 1.17.4.4). Catalysed by vitamin-K-epoxide reductase (warfarin-sensitive): VKORC1L1 (102455189), VKORC1 (102455458).
  Phylloquinone => Phylloquinol. Phylloquinone + NADH + H+ <=> Phylloquinol + NAD+ (R03816, EC 1.6.5.2). Catalysed by NAD(P)H dehydrogenase (quinone): NQO1 (102455140).
  Links 2-Polyprenyl-3-methyl-6-methoxy-1,4-benzoquinone and 2-Polyprenyl-3-methyl-5-hydroxy-6-methoxy-1,4-benzoquinone. 2-Polyprenyl-3-methyl-6-methoxy-1,4-benzoquinone + Reduced acceptor + Oxygen <=> 2-Polyprenyl-3-methyl-5-hydroxy-6-methoxy-1,4-benzoquinone + Acceptor + H2O (R08775, EC 1.14.13.-). Catalysed by 3-demethoxyubiquinol 3-hydroxylase: COQ7.
  Menaquinol => 2,3-Epoxymenaquinone. 2,3-Epoxymenaquinone + Gla protein + H2O <=> Menaquinol + Gla protein precursor + CO2 + Oxygen (R09991, EC 4.1.1.90). Catalysed by vitamin K-dependent gamma-carboxylase: GGCX.
  2,3-Epoxymenaquinone => Menaquinone. 2,3-Epoxymenaquinone + Dithiothreitol <=> Menaquinone + Oxidized dithiothreitol + H2O (R09992, EC 1.17.4.4). Catalysed by vitamin-K-epoxide reductase (warfarin-sensitive): VKORC1L1, VKORC1.
  Menaquinone => Menaquinol. Menaquinone + H+ + NADH <=> Menaquinol + NAD+ (R02964, EC 1.6.5.2). Catalysed by NAD(P)H dehydrogenase (quinone): NQO1.
  L-Tyrosine => 3-(4-Hydroxyphenyl)pyruvate. L-Tyrosine + 2-Oxoglutarate <=> 3-(4-Hydroxyphenyl)pyruvate + L-Glutamate (R00734, EC 2.6.1.5). Catalysed by tyrosine aminotransferase: TAT (102447335).
  3-(4-Hydroxyphenyl)pyruvate => Homogentisate. 3-(4-Hydroxyphenyl)pyruvate + Oxygen <=> Homogentisate + CO2 (R02521, EC 1.13.11.27). Catalysed by 4-hydroxyphenylpyruvate dioxygenase: HPD (102445567).
  2-Hexaprenyl-3-methyl-5-hydroxy-6-methoxy-1,4-benzoquinone => Ubiquinone. 2-Hexaprenyl-3-methyl-5-hydroxy-6-methoxy-1,4-benzoquinone + S-Adenosyl-L-methionine <=> Ubiquinone-6 + S-Adenosyl-L-homocysteine (R02175, EC 2.1.1.64). Catalysed by polyprenyldihydroxybenzoate methyltransferase / 3-demethylubiquinol 3-O-methyltransferase: COQ3.
  S-Adenosyl-L-methionine + 3-Demethylubiquinone-9 <=> S-Adenosyl-L-homocysteine + Ubiquinone-9 (R07235, EC 2.1.1.64). Catalysed by polyprenyldihydroxybenzoate methyltransferase / 3-demethylubiquinol 3-O-methyltransferase: COQ3.
  2-Polyprenyl-6-methoxyphenol + Oxygen <=> 2-Polyprenyl-6-methoxy-1,4-benzoquinone + H2O (R08773, EC 1.14.13.-). Catalysed by 4-hydroxy-3-polyprenylbenzoate 5-hydroxylase / 2-methoxy-6-polyprenylphenol 4-hydroxylase: COQ6.
  2-Polyprenyl-6-methoxy-1,4-benzoquinone + S-Adenosyl-L-methionine <=> 2-Polyprenyl-3-methyl-6-methoxy-1,4-benzoquinone + S-Adenosyl-L-homocysteine (R08774). Catalysed by 2-methoxy-6-polyprenyl-1,4-benzoquinol methylase: COQ5.

Modules complete in this genome
  Ubiquinone biosynthesis, eukaryotes, 4-hydroxybenzoate + polyprenyl-PP => ubiquinone (M00128)
